Lipoprotein biosynthesis (signal peptide cleavage) in Suttonella indologenes

Class: Protein modification. Proteins placed by automatic annotation (unreviewed entries).

Other members. Genes: lspA (NCTC10717_01861, A0A380MZY6)
